(R)-mevalonate biosynthesis in Metarhizium robertsii ARSEF 23

Class: Metabolic intermediate biosynthesis. Proteins placed by automatic annotation (unreviewed entries).

Sub-pathway: (R)-mevalonate from acetyl-CoA
Step 3 of 3: hydroxymethylglutaryl-CoA reductase (NADPH) (EC 1.1.1.34). Genes: MAA_05256 (E9EZ07)
  (R)-mevalonate + 2 NADP(+) + CoA = (3S)-3-hydroxy-3-methylglutaryl-CoA + 2 NADPH + 2 H(+) [RHEA:15989]
